A KEGG organism pathway
Organism: Escherichia ruysiae (Prokaryotes > Bacteria > Enterobacteria > Escherichia)
Derived from the reference map by orthology, which does not show that the pathway is active here.

Reactions
  L-Arginine <=> D-Arginine (R00567, EC 5.1.1.10). Catalysed by amino-acid racemase: OSH18_17545.
  L-Alanine <=> D-Alanine (R00401, EC 5.1.1.1). Catalysed by alanine racemase: alr (OSH18_14695), dadX (OSH18_01255).
  D-Alanine => D-Alanyl-D-alanine. ATP + 2 D-Alanine <=> ADP + Orthophosphate + D-Alanyl-D-alanine (R01150, EC 6.3.2.4). Catalysed by D-alanine-D-alanine ligase: ddlA (OSH18_07570), ddlB (OSH18_09160).
  L-Glutamine <=> D-Glutamine (R00579, EC 5.1.1.10). Catalysed by amino-acid racemase: OSH18_17545.
  D-Glutamine => D-Glutamate. D-Glutamine + H2O <=> D-Glutamate + Ammonia (R01579, EC 3.5.1.2). Catalysed by glutaminase: glsB (OSH18_02510), glsA (OSH18_07055).
  D-Glutamate => UDP-N-acetylmuramoyl-L-alanyl-D-glutamate. ATP + UDP-N-acetylmuramoyl-L-alanine + D-Glutamate <=> ADP + Orthophosphate + UDP-N-acetylmuramoyl-L-alanyl-D-glutamate (R02783, EC 6.3.2.9). Catalysed by UDP-N-acetylmuramoylalanine--D-glutamate ligase: murD (OSH18_09180).
  N-Acetyl-D-glutamate <=> N-Acetyl-L-glutamate (R13097, EC 5.1.1.25). Catalysed by L-Ala-D/L-Glu epimerase / N-acetyl-D-glutamate racemase: ycjG (OSH18_01905).
  L-Glutamate <=> D-Glutamate (R00260, EC 5.1.1.3). Catalysed by glutamate racemase: murI (OSH18_14175).
  L-Serine <=> D-Serine (R00589, EC 5.1.1.10). Catalysed by amino-acid racemase: OSH18_17545.
  L-Ornithine <=> D-Ornithine (R00672, EC 5.1.1.10). Catalysed by amino-acid racemase: OSH18_17545.
  D-Phenylalanine => Phenylpyruvate. D-Phenylalanine + H2O + Quinone <=> Phenylpyruvate + Ammonia + Hydroquinone (R01374, EC 1.4.5.1). Catalysed by D-amino-acid dehydrogenase: dadA (OSH18_01250), OSH18_04685.
  L-Cysteine <=> D-Cysteine (R00903, EC 5.1.1.10). Catalysed by amino-acid racemase: OSH18_17545.
  D-Cysteine => Pyruvate. D-Cysteine + H2O <=> Hydrogen sulfide + Ammonia + Pyruvate (R01874, EC 4.4.1.15). Catalysed by D-cysteine desulfhydrase: dcyD (OSH18_00945).
  LL-2,6-Diaminoheptanedioate <=> meso-2,6-Diaminoheptanedioate (R02735, EC 5.1.1.7). Catalysed by diaminopimelate epimerase: dapF (OSH18_12575).
  meso-2,6-Diaminoheptanedioate => L-Lysine. meso-2,6-Diaminoheptanedioate <=> L-Lysine + CO2 (R00451, EC 4.1.1.20). Catalysed by diaminopimelate decarboxylase: lysA (OSH18_17555).
  L-Lysine <=> D-Lysine (R00460, EC 5.1.1.10). Catalysed by amino-acid racemase: OSH18_17545.

This pathway is D-Amino acid metabolism - Escherichia ruysiae.
KEGG pathway eruy00470
Class: Metabolism > Metabolism of other amino acids
